Organism: Sorghum bicolor
Source: MapMan bin assignment (PLAZA 5.0)

Genes assigned to this bin (1):
- LOC8058372 (protein EFFECTOR OF TRANSCRIPTION 2)

MapMan bin: RNA biosynthesis > transcriptional regulation > transcription factor (HRT)
Identifier: 15.5.40
Parent bin: RNA biosynthesis > transcriptional regulation
